AGORA2 Faecalibacterium prausnitzii ERR1022484: Ubiquinone and other terpenoid-quinone biosynthesis
Organism: Faecalibacterium prausnitzii ERR1022484
18 reactions.

- chorismate => 4-hydroxybenzoate + Pyruvate in the cytosol. Chorismate pyruvate lyase (EC 4.1.3.40), no gene assigned.
- 4-hydroxybenzoate + all-trans-Octaprenyl diphosphate => 3-Octaprenyl-4-hydroxybenzoate + Diphosphate in the cytosol. Hydroxybenzoate octaprenyltransferase (EC 2.5.1.39), no gene assigned.
- 3-Octaprenyl-4-hydroxybenzoate + H+ => 2-Octaprenylphenol + CO2 in the cytosol. Octaprenyl-hydroxybenzoate decarboxylase (EC 4.1.1.-), no gene assigned.
- 2-Octaprenylphenol + 2 ATP + 3 H2O + NAD+ => 2-Octaprenyl-6-hydroxyphenol + 2 ADP + 3 H+ + NADH + 2 phosphate in the cytosol. 2-Octaprenylphenol hydroxylase (anaerobic), no gene assigned.
- 2-Octaprenyl-6-hydroxyphenol + S-Adenosyl-L-methionine => 2-Octaprenyl-6-methoxyphenol + S-Adenosyl-L-homocysteine + H+ in the cytosol. 2-octaprenyl-6-hydroxyphenol methylase (EC 2.1.1.222, 2.1.1.64), no gene assigned.
- 2-Octaprenyl-6-methoxyphenol + 2 ATP + 3 H2O + NAD+ => 2-Octaprenyl-6-methoxy-1,4-benzoquinol + 2 ADP + 3 H+ + NADH + 2 phosphate in the cytosol. 2-octaprenyl-6-methoxyphenol hydroxylase (anaerobic) (EC 1.14.13.-), no gene assigned.
- 2-Octaprenyl-6-methoxy-1,4-benzoquinol + S-Adenosyl-L-methionine => 2-Octaprenyl-3-methyl-6-methoxy- 1,4-benzoquinol + S-Adenosyl-L-homocysteine + H+ in the cytosol. 2-Octaprenyl-6-methoxy-benzoquinol methylase (EC 2.1.1.201), no gene assigned.
- 2-Octaprenyl-3-methyl-6-methoxy- 1,4-benzoquinol + 2 ATP + 3 H2O + NAD+ => 2-Octaprenyl-3-methyl-5-hydroxy-6-methoxy-1,4-benzoquinol + 2 ADP + 3 H+ + NADH + 2 phosphate in the cytosol. 2-Octaprenyl-3-methyl-6-methoxy-1,4-benzoquinol hydroxylase (anaerobic) (EC 1.14.13.-), no gene assigned.
- 2-Octaprenyl-3-methyl-5-hydroxy-6-methoxy-1,4-benzoquinol + S-Adenosyl-L-methionine => S-Adenosyl-L-homocysteine + H+ + Ubiquinol-8 in the cytosol. 3-Dimethylubiquinonol 3-methyltransferase (EC 2.1.1.64), no gene assigned.
- S-Adenosyl-L-homocysteine + H+ + Menaquinone 7 => 2-Demethylmenaquinone 7 + S-Adenosyl-L-methionine in the cytosol. S-adenosylmethione:2-demthylmenaquinone methyltransferase (menaquinone 7), reversed (EC 2.1.1.163), no gene assigned.
- 2-Demethylmenaquinone 7 + CO2 + NADH + Diphosphate => 1,4-Dihydroxy-2-naphthoate + all-trans-Heptaprenyl diphosphate + NAD+ in the cytosol. 1,4-dihydroxy-2-naphthoate polyprenyltransferase (EC 2.5.1.74), no gene assigned.
- 1,4-Dihydroxy-2-naphthoate + H+ + all-trans-Octaprenyl diphosphate => 2-Demethylmenaquinol 8 + CO2 + Diphosphate in the cytosol. 1,4-dihydroxy-2-naphthoate octaprenyltransferase (EC 2.5.1.74), no gene assigned.
- 2-Demethylmenaquinone 8 + S-Adenosyl-L-methionine => S-Adenosyl-L-homocysteine + H+ + Menaquinone 8 in the cytosol. S-adenosylmethione:2-demthylmenaquinone methyltransferase (menaquinone 8), no gene assigned.
- 2-Oxoglutarate + H+ + Isochorismate <=> 2-Succinyl-6-hydroxy-2,4-cyclohexadiene-1-carboxylate + CO2 + Pyruvate in the cytosol. 2 succinyl 6 hydroxy 2 4 cyclohexadiene 1 carboxylate synthase (EC 4.2.99.20, 2.2.1.9), no gene assigned.
- 2-Succinyl-6-hydroxy-2,4-cyclohexadiene-1-carboxylate => H2O + o-Succinylbenzoate in the cytosol. O-succinylbenzoate-CoA synthase (EC 4.2.1.-), no gene assigned.
- ATP + CoA + o-Succinylbenzoate => AMP + Diphosphate + O-Succinylbenzoyl-CoA in the cytosol. o-succinylbenzoate-CoA ligase (EC 6.2.1.26), no gene assigned.
- O-Succinylbenzoyl-CoA => CoA + 1,4-Dihydroxy-2-naphthoate in the cytosol. naphthoate synthase (EC 4.1.3.36), no gene assigned.
- chorismate <=> Isochorismate in the cytosol. isochorismate synthase (EC 5.4.99.6), no gene assigned.